Organism: Amycolatopsis sulphurea. Proteins placed by automatic annotation (unreviewed entries).

Member: pyridoxal 5'-phosphate synthase (glutamine hydrolyzing) (EC 4.3.3.6). Genes: pdxS (ATK36_0596, A0A2A9G1K6)
  aldehydo-D-ribose 5-phosphate + D-glyceraldehyde 3-phosphate + L-glutamine = pyridoxal 5'-phosphate + L-glutamate + phosphate + 3 H2O + H(+) [RHEA:31507]
Member: pyridoxal 5'-phosphate synthase (glutamine hydrolyzing) (EC 4.3.3.6); glutaminase (EC 3.5.1.2). Genes: pdxT (ATK36_0598, A0A2A9G2S7)
  aldehydo-D-ribose 5-phosphate + D-glyceraldehyde 3-phosphate + L-glutamine = pyridoxal 5'-phosphate + L-glutamate + phosphate + 3 H2O + H(+) [RHEA:31507]
  L-glutamine + H2O = L-glutamate + NH4(+) [RHEA:15889]

Pathway: pyridoxal 5'-phosphate biosynthesis (cofactor biosynthesis) in Amycolatopsis sulphurea.
